# Glutathione metabolism - Bartonella elizabethae
KEGG pathway bez00480
Organism: Bartonella elizabethae (Prokaryotes > Bacteria > Alphaproteobacteria > Bartonella)
Genes are placed on KEGG's reference pathway by orthology. The organism may not use every step.
Class: Metabolism > Metabolism of other amino acids

## Glutathione biosynthesis, glutamate => glutathione (module M00118, complete in this genome)
(1) L-Glutamate => gamma-L-Glutamyl-L-cysteine. ATP + L-Glutamate + L-Cysteine <=> ADP + Orthophosphate + gamma-L-Glutamyl-L-cysteine (R00894, EC 6.3.2.2). Catalysed by glutamate---cysteine ligase: gshA (NCTC12898_00248).
(2) gamma-L-Glutamyl-L-cysteine => Glutathione. ATP + gamma-L-Glutamyl-L-cysteine + Glycine <=> ADP + Orthophosphate + Glutathione (R00497, EC 6.3.2.3). Catalysed by glutathione synthase: gshB (NCTC12898_00130).

## Further reactions
NADPH + Glutathione disulfide => NADP+ + Glutathione. 2 Glutathione + NADP+ <=> Glutathione disulfide + NADPH + H+ (R00115, EC 1.8.1.7). Catalysed by glutathione reductase (NADPH): gor (NCTC12898_00788).
Cys-Gly => Glycine + L-Cysteine. Cys-Gly + H2O <=> L-Cysteine + Glycine (R00899, EC 3.4.11.1, 3.4.11.2). Catalysed by leucyl aminopeptidase: pepA (NCTC12898_00095); aminopeptidase N: pepN (NCTC12898_00420).
RX + Glutathione => R-S-Glutathione. RX + Glutathione <=> Halide + R-S-Glutathione (R03522, EC 2.5.1.18). Catalysed by glutathione S-transferase: NCTC12898_01113.
R-S-Cysteinylglycine => S-Substituted L-cysteine + Glycine. R-S-Cysteinylglycine + H2O <=> S-Substituted L-cysteine + Glycine (R04951, EC 3.4.11.1, 3.4.11.2). Catalysed by leucyl aminopeptidase: pepA; aminopeptidase N: pepN.
NADP+ => NADPH. Isocitrate + NADP+ <=> 2-Oxoglutarate + CO2 + NADPH + H+ (R00267, EC 1.1.1.42). Catalysed by isocitrate dehydrogenase: NCTC12898_00891.
NADP+ => NADPH. beta-D-Glucose 6-phosphate + NADP+ <=> D-Glucono-1,5-lactone 6-phosphate + NADPH + H+ (R02736, EC 1.1.1.363, 1.1.1.49). Catalysed by glucose-6-phosphate 1-dehydrogenase: zwf (NCTC12898_00241).
L-Ornithine => Putrescine. L-Ornithine <=> Putrescine + CO2 (R00670, EC 4.1.1.17). Catalysed by ornithine decarboxylase: ldc (NCTC12898_01145).

## Modules complete in this genome
Glutathione biosynthesis, glutamate => glutathione (M00118)
